Thiamine biosynthesis in Nostoc azollae 0708

Genome GCF_000196515.1 (Cyanobacteriota); 7 of 11 orthologous groups present.

- ThiC, 4-amino-2-methyl-5-hydroxymethylpyrimidine (HMP) synthase ThiC (COG0422; EC 4.1.99.17): AAZO_RS19070 (WP_013192503.1, 457 aa)
- ThiD, Hydroxymethylpyrimidine/phosphomethylpyrimidine kinase (COG0351; EC 2.7.1.49;EC 2.7.4.7): AAZO_RS01720 (WP_013189957.1, 274 aa)
- ThiS, Sulfur carrier protein ThiS (COG2104): AAZO_RS15745 (WP_013192002.1, 70 aa)
- ThiE, Thiamine monophosphate synthase (COG0352; EC 2.5.1.3): AAZO_RS15750 (WP_013192003.1, 347 aa)
- ThiG, Thiazole synthase ThiGH, ThiG subunit (COG2022; EC 2.8.1.10): AAZO_RS41995 (WP_013192977.1, 684 aa)
- ThiH, 2-iminoacetate synthase ThiH (COG1060; EC 4.1.99.19): AAZO_RS00910 (WP_013189840.1, 382 aa), AAZO_RS04000 (WP_013190270.1, 325 aa)
- ThiL, Thiamine monophosphate kinase (COG0611; EC 2.7.4.16): AAZO_RS03915 (WP_013190253.1, 346 aa)
Not found in this genome: ThiI (COG0301), ThiM (COG2145), ThiN (COG1564), ThiR (COG1992)
